Organism: Caballeronia sordidicola. Proteins placed by automatic annotation (unreviewed entries).

Member: hydroxybutyrate-dimer hydrolase (EC 3.1.1.22). Genes: AWB64_05481 (A0A158I436), BSU04_14475 (A0A226X4W6), PAMC26510_08625 (A0A242N2W3)
  (3R)-hydroxybutanoate dimer + H2O = 2 (R)-3-hydroxybutanoate + H(+) [RHEA:10172]

Pathway: butanoate metabolism (lipid metabolism) in Caballeronia sordidicola.
